Urea cycle in Bacillus massiliosenegalensis JC6
Subsystem of AGORA2 Bacillus massiliosenegalensis JC6, a genome-scale metabolic model of Bacillus massiliosenegalensis JC6, version 2.01. It holds 7 reactions and 9 genes.

- Acetyl-CoA + L-glutamate => N-acetyl-L-glutamate(2-) + CoA + H+ in the cytosol. N-acetylglutamate synthase (EC 2.3.1.1), encoded by BMSHG_RS04580 or BMSHG_RS00915.
- N(2)-acetyl-L-ornithine + H2O <=> Acetate + Ornithine in the cytosol. Acetylornithine deacetylase, reversible (EC 3.5.1.14, 3.5.1.16), encoded by BMSHG_RS05110 or BMSHG_RS01470.
- Carbamoyl phosphate + Ornithine <=> L-citrulline + H+ + phosphate in the cytosol. ornithine carbamoyltransferase (EC 2.1.3.3), encoded by BMSHG_RS04555.
- 2-acetamido-5-oxopentanoate + NADP+ + phosphate <=> N-acetyl-L-gamma-glutamyl phosphate(3-) + H+ + NADPH in the cytosol. N-acetyl-g-glutamyl-phosphate reductase (EC 1.2.1.38), encoded by BMSHG_RS04585.
- L-arginine + H2O => Ornithine + Urea in the cytosol. Arginase (EC 3.5.3.1), encoded by BMSHG_RS22115.
- L-Glutamate 5-semialdehyde => 1-Pyrroline-5-carboxylate + H2O + H+ in the cytosol. L-Glutamate 5-Semialdehyde Dehydratase (Spontaneous), no gene assigned.
- S-Adenosylmethioninamine + Putrescine => 5-Methylthioadenosine + H+ + Spermidine in the cytosol. Spermidine Synthase (EC 2.5.1.16), encoded by BMSHG_RS16580 or BMSHG_RS08440.